Organism: Nocardioides zeae. Proteins placed by automatic annotation (unreviewed entries).

Member: coproporphyrinogen III oxidase (coproporphyrin-forming) (EC 1.3.3.15). Genes: hemG (G3T38_11400, A0A6P0HJJ1)
  coproporphyrinogen III + 3 O2 = coproporphyrin III + 3 H2O2 [RHEA:43436]
Member: coproporphyrin ferrochelatase (EC 4.99.1.9). Genes: cpfC (G3T38_13705, A0A6P0HM62)
  Fe-coproporphyrin III + 2 H(+) = coproporphyrin III + Fe(2+) [RHEA:49572]

Pathway: protoheme biosynthesis (porphyrin-containing compound metabolism) in Nocardioides zeae.
